Threonine biosynthesis in Galbibacter BG1

Genome GCF_013391805.1 (Bacteroidota); 2 of 3 orthologous groups present.

- ThrB, Homoserine kinase (COG0083; EC 2.7.1.39): HX109_RS00045 (WP_178949184.1, 306 aa)
- ThrC, Threonine synthase (COG0498; EC 4.2.3.1): HX109_RS00050 (WP_178949185.1, 433 aa)
Not found in this genome: SrkA (COG2334)
